Sterol Biosynthesis in Mycoplasma sturni DSM 22021
Subsystem of EMBL GEMs Mycoplasma sturni DSM 22021, a genome-scale metabolic model of Mycoplasma sturni DSM 22021. It holds 3 reactions.
The model file names no subsystems; reactions are grouped by the subsystem or pathway that their identifiers have in BiGG, VMH, KEGG or MetaCyc, so a group may be only a fragment of its pathway.

reaction | equation | compartment | EC | gene rule | PMID
MEVK4: Mevalonate kinase  utp | UTP + R Mevalonate → H+ + UDP + R 5 Phosphomevalonate | cytosol | 2.7.1.36 | - | -
PMEVK: Phosphomevalonate kinase | ATP + R 5 Phosphomevalonate → ADP + R 5 Diphosphomevalonate | cytosol | 2.7.4.2 | - | -
DPMVD: Diphosphomevalonate decarboxylase | ATP + R 5 Diphosphomevalonate → ADP + CO2 + Isopentenyl diphosphate + Phosphate | cytosol | 4.1.1.33 | - | -